Penicillin and cephalosporin biosynthesis - Aspergillus oryzae
KEGG pathway aor00311
Organism: Aspergillus oryzae (Eukaryotes > Fungi > Ascomycetes > Eurotiomycetes)
The steps and any description are KEGG's general ones. This genome's genes are matched to them by orthology.
Class: Metabolism > Biosynthesis of other secondary metabolites

Penicillins (Penams) and cephalosporins (cephems) are beta-lactam antibiotics containing 6-aminopenicillanate (6-APA) and 7-aminocephalosporanate (7-ACA) nuclei, respectively. 6-APA and 7-ACA are key intermediates for a variety of semisynthetic penicillin and cephalosporin derivatives. Penicillins are produced only by fungi, while cephalosporins (including cephamycins) are produced by fungi and bacteria. Both antibiotics are synthesized from L-2-aminoadipate, L-cysteine and L-valine through a common pathway. It starts with the condensation of these three amino acids by the non-ribosomal peptide synthetase to form the tripeptide delta-(L-2-aminoadipyl)-L-cysteinyl-D-valine (ACV). The linear ACV tripeptide is then converted to bicyclic isopenicillin N by isopenicillin N synthase, in which the beta-lactam ring is formed. Isopenicillin N is the branch point of penicillin and cephalosporin pathways.

Penicillin biosynthesis, aminoadipate + cycteine + valine => penicillin (module M00672, complete in this genome)
1. L-2-Aminoadipate + L-Valine + L-Cysteine => delta-(L-2-Aminoadipyl)-L-cysteinyl-D-valine. L-2-Aminoadipate + L-Valine + L-Cysteine + 3 ATP + H2O <=> delta-(L-2-Aminoadipyl)-L-cysteinyl-D-valine + 3 AMP + 3 Diphosphate (R04870, EC 6.3.2.26). Catalysed by N-(5-amino-5-carboxypentanoyl)-L-cysteinyl-D-valine synthase: unnamed protein product (AO090038000543).
2. delta-(L-2-Aminoadipyl)-L-cysteinyl-D-valine => Isopenicillin N. delta-(L-2-Aminoadipyl)-L-cysteinyl-D-valine + Oxygen <=> Isopenicillin N + 2 H2O (R04872, EC 1.21.3.1). Catalysed by isopenicillin-N synthase: unnamed protein product (AO090038000544).
3. Isopenicillin N => Penicillin. Isopenicillin N + Acyl-CoA + H2O <=> Penicillin + CoA + L-2-Aminoadipate (R06361, EC 2.3.1.164). Catalysed by isopenicillin-N N-acyltransferase: unnamed protein product (AO090038000545).

Further reactions
- Cephalosporin C => (7R)-7-(5-Carboxy-5-oxopentanoyl)aminocephalosporinate. Cephalosporin C + H2O + Oxygen <=> (7R)-7-(5-Carboxy-5-oxopentanoyl)aminocephalosporinate + Ammonia + Hydrogen peroxide (R07400, EC 1.4.3.3). Catalysed by D-amino-acid oxidase: unnamed protein product (AO090005000932), unnamed protein product (AO090012000898), unnamed protein product (AO090026000714), unnamed protein product (AO090113000084).

Other genes on the map
- unnamed protein product (AO090005000709): predicted protein [K19200]

Compounds on the reference map, across all species
L-Cysteine; L-Valine; Penicillin; Cephalosporin C; L-2-Aminoadipate; 6-Aminopenicillanate; Deacetylcephalosporin C; (7R)-7-(5-Carboxy-5-oxopentanoyl)aminocephalosporinate; delta-(L-2-Aminoadipyl)-L-cysteinyl-D-valine; Isopenicillin N; Penicillin N; Deacetoxycephalosporin C; Cephamycin C; Penicilloic acid; O-Carbamoyl-deacetylcephalosporin C; 7a-Hydroxy-O-carbamoyl-deacetylcephalosporin C; 7-Aminocephalosporanic acid; (7R)-7-(4-Carboxybutanamido)cephalosporanate

Modules complete in this genome
- Penicillin biosynthesis, aminoadipate + cycteine + valine => penicillin (M00672)

Related pathways
- Lysine degradation
